Organism: Beta vulgaris
Source: MapMan bin assignment (PLAZA 5.0)

Complex (6):
EL10Ac1g00616, EL10Ac1g01226, EL10Ac5g12509, EL10Ac6g14079, EL10Ac9g21077, EL10As2g23191

Channel (1):
EL10Ac7g15867

AAA-ATPase motor complex (17):
EL10Ac5g11025, EL10As12g24038, EL10As9g23919, EL10As15g24107, EL10Ac2g04653, EL10Ac9g22103, EL10As15g24112, EL10As18g24166, EL10Ac2g03239, EL10Ac2g04287, EL10As26g24242, EL10Ac8g20180, EL10Ac8g19741, EL10Ac8g19246, EL10Ac6g15283, EL10Ac1g00652, EL10Ac2g03166

Redox regulon complex (3):
EL10Ac2g02451, EL10Ac3g05594, EL10Ac9g21765

Regulatory factor (2):
EL10Ac3g07434, EL10Ac7g17212

Interconnecting (1):
EL10Ac2g02534

MapMan bin: Protein translocation > chloroplast > inner envelope TIC translocation system
Identifier: 23.1.3
Parent bin: Protein translocation > chloroplast
Child terms with annotated genes: Protein translocation > chloroplast > inner envelope TIC translocation system > TIC-20 complex (6); Protein translocation > chloroplast > inner envelope TIC translocation system > translocation channel (Tic110) (1); Protein translocation > chloroplast > inner envelope TIC translocation system > AAA-ATPase motor complex (17); Protein translocation > chloroplast > inner envelope TIC translocation system > redox regulon complex (3); Protein translocation > chloroplast > inner envelope TIC translocation system > regulatory factor (Tic22) (2); Protein translocation > chloroplast > inner envelope TIC translocation system > TOC-TIC interconnecting protein (Tic236) (1)
